# Enzyme classification > EC_3 hydrolases > EC_3.1 hydrolase acting on ester bond

Organism: Acer truncatum
Source: MapMan bin assignment (PLAZA 5.0)

Genes assigned to this bin (20):
- Atru.chr1.1230
- Atru.chr1.3774
- Atru.chr10.1981
- Atru.chr10.1982
- Atru.chr11.117
- Atru.chr11.45
- Atru.chr13.211
- Atru.chr13.212
- Atru.chr3.917
- Atru.chr5.153
- Atru.chr5.3051
- Atru.chr6.1278
- Atru.chr6.1280
- Atru.chr7.1299
- Atru.chr7.2082
- Atru.chr7.2663
- Atru.chr7.2664
- Atru.chr9.1254
- Atru.chr9.1255
- Atru.chr9.2364

Identifier: 50.3.1
Parent bin: Enzyme classification > EC_3 hydrolases
